Organism: Eucalyptus grandis
Source: MapMan bin assignment (PLAZA 5.0)

Genes assigned to this bin (1):
- LOC104444257 (plastidal glycolate/glycerate translocator 1, chloroplastic)

MapMan bin: Photosynthesis > photorespiration > glycerate:glycolate transporter
Identifier: 1.3.8
Parent bin: Photosynthesis > photorespiration
